Organism: Panthera tigris altaica. Proteins placed by automatic annotation (unreviewed entries).

Member: adenylyl-sulfate kinase (EC 2.7.1.25); sulfate adenylyltransferase (EC 2.7.7.4). Genes: PAPSS1 (W6FFB6)
  adenosine 5'-phosphosulfate + ATP = 3'-phosphoadenylyl sulfate + ADP + H(+) [RHEA:24152]
  sulfate + ATP + H(+) = adenosine 5'-phosphosulfate + diphosphate [RHEA:18133]
Other members. Genes: PAPSS2 (A0A8C9K0V7), ENSPTIG00000015478.1 (A0A8C9K1S9)

Pathway: sulfate assimilation (sulfur metabolism) in Panthera tigris altaica.
